3-deoxy-D-manno-octulosonate biosynthesis in Xenorhabdus khoisanae

Class: Carbohydrate biosynthesis. Proteins placed by automatic annotation (unreviewed entries).

Sub-pathway: 3-deoxy-D-manno-octulosonate from D-ribulose 5-phosphate
Step 2 of 3: 3-deoxy-8-phosphooctulonate synthase (EC 2.5.1.55). Genes: kdsA (AB204_17820, A0A0J5FNX1)
  D-arabinose 5-phosphate + phosphoenolpyruvate + H2O = 3-deoxy-alpha-D-manno-2-octulosonate-8-phosphate + phosphate [RHEA:14053]
Step 3 of 3: 3-deoxy-manno-octulosonate-8-phosphatase (EC 3.1.3.45). Genes: AB204_11870 (A0A0J5FRK3)
  3-deoxy-alpha-D-manno-2-octulosonate-8-phosphate + H2O = 3-deoxy-alpha-D-manno-oct-2-ulosonate + phosphate [RHEA:11500]
